Galactose metabolism in Methylobacterium tarhaniae

Class: Carbohydrate metabolism. Proteins placed by automatic annotation (unreviewed entries).

Member: UDP-glucose 4-epimerase (EC 5.1.3.2). Genes: VQ03_27785 (A0A0J6S7C3)
  UDP-alpha-D-glucose = UDP-alpha-D-galactose [RHEA:22168]
